A KEGG organism pathway
Organism: Pediococcus damnosus (Prokaryotes > Bacteria > Bacilli > Pediococcus)
Projected from a reference pathway through KEGG orthologs, so not all of it need apply to this organism.
Only part of this genome's gene assignments is listed here.

Reactions:
(3R)-3-Hydroxybutanoyl-[acyl-carrier protein] <=> But-2-enoyl-[acyl-carrier protein]. (3R)-3-Hydroxybutanoyl-[acyl-carrier protein] <=> But-2-enoyl-[acyl-carrier protein] + H2O (R04428, EC 4.2.1.59). Catalysed by 3-hydroxyacyl-[acyl-carrier-protein] dehydratase: ADU72_0122.
(3R)-3-Hydroxyhexanoyl-[acyl-carrier protein] <=> trans-Hex-2-enoyl-[acp]. (3R)-3-Hydroxyhexanoyl-[acyl-carrier protein] <=> trans-Hex-2-enoyl-[acp] + H2O (R04954, EC 4.2.1.59). Catalysed by 3-hydroxyacyl-[acyl-carrier-protein] dehydratase: ADU72_0122.
(3R)-3-Hydroxyoctanoyl-[acyl-carrier protein] <=> trans-Oct-2-enoyl-[acp]. (3R)-3-Hydroxyoctanoyl-[acyl-carrier protein] <=> trans-Oct-2-enoyl-[acp] + H2O (R04537, EC 4.2.1.59). Catalysed by 3-hydroxyacyl-[acyl-carrier-protein] dehydratase: ADU72_0122.
(3R)-3-Hydroxydecanoyl-[acyl-carrier protein] <=> trans-Dec-2-enoyl-[acp]. (3R)-3-Hydroxydecanoyl-[acyl-carrier protein] <=> trans-Dec-2-enoyl-[acp] + H2O (R04535, EC 4.2.1.59). Catalysed by 3-hydroxyacyl-[acyl-carrier-protein] dehydratase: ADU72_0122.
(3R)-3-Hydroxydodecanoyl-[acyl-carrier protein] <=> trans-Dodec-2-enoyl-[acp]. (3R)-3-Hydroxydodecanoyl-[acyl-carrier protein] <=> trans-Dodec-2-enoyl-[acp] + H2O (R04965, EC 4.2.1.59). Catalysed by 3-hydroxyacyl-[acyl-carrier-protein] dehydratase: ADU72_0122.
(3R)-3-Hydroxytetradecanoyl-[acyl-carrier protein] <=> trans-Tetradec-2-enoyl-[acp]. (3R)-3-Hydroxytetradecanoyl-[acyl-carrier protein] <=> trans-Tetradec-2-enoyl-[acp] + H2O (R04568, EC 4.2.1.59). Catalysed by 3-hydroxyacyl-[acyl-carrier-protein] dehydratase: ADU72_0122.
(3R)-3-Hydroxypalmitoyl-[acyl-carrier protein] <=> trans-Hexadec-2-enoyl-[acp]. (3R)-3-Hydroxypalmitoyl-[acyl-carrier protein] <=> trans-Hexadec-2-enoyl-[acp] + H2O (R04544, EC 4.2.1.59). Catalysed by 3-hydroxyacyl-[acyl-carrier-protein] dehydratase: ADU72_0122.
Acetyl-CoA <=> Malonyl-CoA. ATP + Acetyl-CoA + HCO3- <=> ADP + Orthophosphate + Malonyl-CoA (R00742, EC 6.4.1.2). Catalysed by acetyl-CoA carboxylase carboxyl transferase subunit beta: ADU72_0124, ADU72_1546; acetyl-CoA carboxylase biotin carboxyl carrier protein: ADU72_1544.
Acetyl-CoA + Malonyl-[acyl-carrier protein] => Acetoacetyl-[acp]. Acetyl-CoA + Malonyl-[acyl-carrier protein] <=> Acetoacetyl-[acp] + CoA + CO2 (R10707, EC 2.3.1.180). Catalysed by 3-oxoacyl-[acyl-carrier-protein] synthase III: ADU72_1543.
(3R)-3-Hydroxyacyl-[acyl-carrier protein] <=> trans-2,3-Dehydroacyl-[acyl-carrier protein]. (3R)-3-Hydroxyacyl-[acyl-carrier protein] <=> trans-2,3-Dehydroacyl-[acyl-carrier protein] + H2O (R10208, EC 4.2.1.59). Catalysed by 3-hydroxyacyl-[acyl-carrier-protein] dehydratase: ADU72_0122.
(3R)-3-Hydroxyoctadecanoyl-[acyl-carrier protein] <=> (2E)-Octadecenoyl-[acp]. (3R)-3-Hydroxyoctadecanoyl-[acyl-carrier protein] <=> (2E)-Octadecenoyl-[acp] + H2O (R07764, EC 2.3.1.-, 4.2.1.-). Catalysed by 3-hydroxyacyl-[acyl-carrier-protein] dehydratase: ADU72_0122.

The pathway described above: Fatty acid biosynthesis - Pediococcus damnosus
KEGG pathway pdm00061
Class: Metabolism > Lipid metabolism

Modules complete in this genome:
Fatty acid biosynthesis, elongation (M00083)
